# Sulfur relay system - Ruminococcus champanellensis
KEGG pathway rch04122
Organism: Ruminococcus champanellensis (Prokaryotes > Bacteria > Clostridia > Ruminococcus)
Derived from the reference map by orthology, which does not show that the pathway is active here.
Only part of this genome's gene assignments is listed here.
Class: Genetic Information Processing > Folding, sorting and degradation

Ubiquitin and ubiquitin-like proteins (Ubls) are signalling messengers that control many cellular functions, such as cell proliferation, apoptosis, and DNA repair. It is suggested that Ub-protein modification evolved from prokaryotic sulfurtransfer systems. Molybdenum cofactor (Moco) and thiamin are sulfur-containing cofactors whose biosynthesis includes a key sulfur transfer step that uses unique sulfur carrier proteins, MoaD and ThiS. Ubiquitin, MoaD, and ThiS are all structurally related proteins whose C-termini are activated through adenylation by homologous E1-like enzymes. s2T biosynthesis may share similar chemistry with Moco and thiamin synthesis. In Saccharomyces cerevisiae, Urm1 and Uba4 function as part of a ubl protein conjugation system, though they have sequence homology to bacterial sulfur-transfer enzymes and the ability to function in sulfur transfer.

[Interactions and regulation (reference wiring, genes placed by orthology)]
* RUM_03280 [iscS] activates RUM_23920 [thiI].

[Genes]
* RUM_22980: tRNA-uridine 2-sulfurtransferase [K00566; EC 2.8.1.13]
* RUM_23920: tRNA uracil 4-sulfurtransferase [K03151; EC 2.8.1.4]
* RUM_03280: cysteine desulfurase NifS [K04487; EC 2.8.1.7]
